A KEGG organism pathway
Organism: Kryptolebias marmoratus (mangrove rivulus) (Eukaryotes > Animals > Fishes > other Teleostei)
Derived from the reference map by orthology, which does not show that the pathway is active here.

[Interactions and regulation (reference wiring, genes placed by orthology)]
egf activates egfra/108250946 [EGFR].
egfra/108250946 [EGFR] activates plcg1/plcg2/108248356 [PLCG1], stat5a/108245177 [STAT5B], crkl/crk/108248149 [CRK] and shc1/shc2/shc3 by phosphorylation.
egfra/108250946 [EGFR] activates src/108231632 [SRC] and grb2b.
plcg1/plcg2/108248356 [PLCG1] is linked to camk2b1 group (camk2b1, camk2g2, camk2d1, camk2b2, camk2d2, 108248045 [CAMK2], 108251493 [CAMK2]) via D-myo-Inositol 1,4,5-trisphosphate.
plcg1/plcg2/108248356 [PLCG1] is linked to prkcab group (prkcab, prkcaa, prkcbb, prkcg, 108230652 [PRKCB]) via Diacylglycerol.
src/108231632 [SRC] activates ptk2aa/108232279 [PTK2] by phosphorylation.
crkl/crk/108248149 [CRK] activates abl1/abl2.
shc1/shc2/shc3 activates grb2b.
grb2b activates sos2/108250452 [SOS].
sos2/108250452 [SOS] activates kras/108239982 [HRAS]/zgc:55558.
kras/108239982 [HRAS]/zgc:55558 activates braf/raf1a/araf.
braf/raf1a/araf activates map2k1/map2k2a by phosphorylation.
map2k1/map2k2a activates mapk3/mapk1 by phosphorylation.
mapk3/mapk1 activates myca/mych/108251479 [MYC] and elk1 by phosphorylation.
grb2b activates gab1/108250222 [GAB1].
gab1/108250222 [GAB1] activates pik3cd group (pik3cd, pik3cb, pik3r2, pik3r3b, pik3r1, 108238323 [PIK3CA_B_D], 108238424 [PIK3CA_B_D], zgc:158659, 108234365 [PIK3R1_2_3], 108238336 [PIK3R1_2_3], 108245882 [PIK3R1_2_3]).
pik3cd group is linked to akt1 group (akt1, akt2, akt3a, akt3b) via Phosphatidylinositol-3,4,5-trisphosphate.
akt1 group activates mtor by phosphorylation.
akt1 group inhibits badb, gsk3ba, cdkn1bb/108240964 [CDKN1B] and cdkn1d/cdkn1a by phosphorylation.
mtor activates rps6kb1a/108238123 [RPS6KB]/108247815 [RPS6KB] by phosphorylation.
mtor inhibits 108232646 [EIF4EBP1]/108234456 [EIF4EBP1] by phosphorylation.
egfra/108250946 [EGFR] activates plcg1/plcg2/108248356 [PLCG1], cbl/108238085 [CBL], stat5a/108245177 [STAT5B] and crkl/crk/108248149 [CRK] by phosphorylation.
egfra/108250946 [EGFR] activates src/108231632 [SRC] and grb2b.
egfra/108250946 [EGFR] acts indirectly on nck1b/nck2a.
nck1b/nck2a activates pak1 group (pak1, pak2b, pak4, pak5, 108228441 [PAK2], 108245238 [PAK3], 108237117 [PAK6], 108251424 [PAK6]).
pak1 group acts indirectly on map2k4b/map2k4a/map2k7.
map2k4b/map2k4a/map2k7 activates mapk10/mapk8a/mapk9 by phosphorylation.
mapk10/mapk8a/mapk9 activates jun/108238338 [JUN] and elk1 by phosphorylation.
tgfa activates egfra/108250946 [EGFR].
108233667 [AREG] activates egfra/108250946 [EGFR].
btc activates egfra/108250946 [EGFR] and 108240414 [ERBB4]/108242203 [ERBB4].
108240414 [ERBB4]/108242203 [ERBB4] activates shc1/shc2/shc3 by phosphorylation.
108240414 [ERBB4]/108242203 [ERBB4] activates grb2b and pik3cd group.
108240414 [ERBB4]/108242203 [ERBB4] activates stat5a/108245177 [STAT5B] by phosphorylation.
hbegfa activates egfra/108250946 [EGFR] and 108240414 [ERBB4]/108242203 [ERBB4].
108233675 [EREG] activates egfra/108250946 [EGFR] and 108240414 [ERBB4]/108242203 [ERBB4].
erbb2 activates shc1/shc2/shc3 by phosphorylation.
erbb2 activates grb2b.
nrg2a/nrg2b activates erbb3b/erbb3a and 108240414 [ERBB4]/108242203 [ERBB4].
erbb3b/erbb3a activates pik3cd group.
The complex of erbb3b/erbb3a + erbb2 activates shc1/shc2/shc3 by phosphorylation.
The complex of erbb3b/erbb3a + erbb2 activates grb2b.
nrg3b/108245446 [NRG3] activates 108240414 [ERBB4]/108242203 [ERBB4].
108229989 [NRG4] activates 108240414 [ERBB4]/108242203 [ERBB4].
The complex of 108240414 [ERBB4]/108242203 [ERBB4] + erbb2 activates shc1/shc2/shc3 by phosphorylation.
The complex of 108240414 [ERBB4]/108242203 [ERBB4] + erbb2 activates grb2b and pik3cd group.

[Genes]
pik3cd (108236692): phosphatidylinositol 4,5-bisphosphate 3-kinase catalytic subunit delta isoform [K00922; EC 2.7.1.153]
108238323: phosphatidylinositol 4,5-bisphosphate 3-kinase catalytic subunit alpha isoform [K00922; EC 2.7.1.153]
108238424: phosphatidylinositol 4,5-bisphosphate 3-kinase catalytic subunit alpha isoform [K00922; EC 2.7.1.153]
pik3cb (108239366): phosphatidylinositol 4,5-bisphosphate 3-kinase catalytic subunit beta isoform [K00922; EC 2.7.1.153]
zgc:158659 (108248584): phosphatidylinositol 4,5-bisphosphate 3-kinase catalytic subunit alpha isoform [K00922; EC 2.7.1.153]
plcg1 (108235263): 1-phosphatidylinositol 4,5-bisphosphate phosphodiesterase gamma-1 [K01116; EC 3.1.4.11]
108248356: 1-phosphatidylinositol 4,5-bisphosphate phosphodiesterase gamma-1 isoform X1 [K01116; EC 3.1.4.11]
badb (108242862): BCL2 associated agonist of cell death b isoform X3 [K02158]
108234365: phosphatidylinositol 3-kinase regulatory subunit gamma isoform X1 [K02649]
108238336: phosphatidylinositol 3-kinase regulatory subunit gamma isoform X1 [K02649]
pik3r2 (108244850): phosphatidylinositol 3-kinase regulatory subunit beta [K02649]
108245882: phosphatidylinositol 3-kinase regulatory subunit alpha [K02649]
pik3r3b (108247561): phosphoinositide-3-kinase, regulatory subunit 3b (gamma) isoform X1 [K02649]
pik3r1 (108250884): phosphatidylinositol 3-kinase regulatory subunit alpha isoform X1 [K02649]
prkcab (108239241): protein kinase C alpha type isoform X1 [K02677; EC 2.7.11.13]
prkcaa (108247229): protein kinase C, alpha, a isoform X1 [K02677; EC 2.7.11.13]
108239982: GTPase HRas [K02833]
gsk3ba (108232478): glycogen synthase kinase-3 beta isoform X1 [K03083; EC 2.7.11.26]
sos2 (108233978): son of sevenless [K03099]
108250452: son of sevenless [K03099]
egf (108236662): epidermal growth factor [K04357]
egfra (108241698): epidermal growth factor receptor [K04361; EC 2.7.10.1]
108250946: melanoma receptor tyrosine-protein kinase [K04361; EC 2.7.10.1]
grb2b (108236256): growth factor receptor-bound protein 2 [K04364]
braf (108241884): serine/threonine-protein kinase B-raf [K04365; EC 2.7.11.1]
raf1a (108232050): raf-1 proto-oncogene, serine/threonine kinase a isoform X1 [K04366; EC 2.7.11.1]
map2k1 (108230045): dual specificity mitogen-activated protein kinase kinase 1 [K04368; EC 2.7.12.2]
map2k2a (108230840): dual specificity mitogen-activated protein kinase kinase 2a [K04369; EC 2.7.12.2]
mapk3 (108242980): mitogen-activated protein kinase 3 [K04371; EC 2.7.11.24]
mapk1 (108244549): mitogen-activated protein kinase 1 [K04371; EC 2.7.11.24]
elk1 (108228843): ETS domain-containing protein Elk-1 [K04375]
myca (108230277): transcriptional regulator Myc-A [K04377]
mych (108249494): myelocytomatosis oncogene homolog [K04377]
108251479: transcriptional regulator Myc-B [K04377]
pak1 (108248931): serine/threonine-protein kinase PAK 1 [K04409; EC 2.7.11.1]
108228441: serine/threonine-protein kinase PAK 2 [K04410; EC 2.7.11.1]
pak2b (108243432): serine/threonine-protein kinase PAK 2b [K04410; EC 2.7.11.1]
map2k4b (108235888): dual specificity mitogen-activated protein kinase kinase 4b isoform X1 [K04430; EC 2.7.12.2]
map2k4a (108243254): dual specificity mitogen-activated protein kinase kinase 4a [K04430; EC 2.7.12.2]
map2k7 (108242723): dual specificity mitogen-activated protein kinase kinase 7 isoform X1 [K04431; EC 2.7.12.2]
crkl (108232740): C-crk adapter molecule crk [K04438]
crk (108246548): C-crk adapter molecule crk [K04438]
108248149: C-crk adapter molecule crk [K04438]
mapk10 (108230987): mitogen-activated protein kinase 10 isoform X1 [K04440; EC 2.7.11.24]
mapk8a (108234067): mitogen-activated protein kinase 8 isoform X1 [K04440; EC 2.7.11.24]
mapk9 (108240588): mitogen-activated protein kinase 9 isoform X1 [K04440; EC 2.7.11.24]
jun (108230559): transcription factor AP-1 [K04448]
108238338: transcription factor AP-1 [K04448]
akt1 (108236811): RAC-alpha serine/threonine-protein kinase [K04456; EC 2.7.11.1]
akt2 (108238174): RAC-beta serine/threonine-protein kinase [K04456; EC 2.7.11.1]
akt3a (108244154): RAC-gamma serine/threonine-protein kinase isoform X1 [K04456; EC 2.7.11.1]
akt3b (108246299): RAC-gamma serine/threonine-protein kinase [K04456; EC 2.7.11.1]
camk2b1 (108242787): calcium/calmodulin-dependent protein kinase (CaM kinase) II beta 1 isoform X2 [K04515; EC 2.7.11.17]
camk2g2 (108244038): calcium/calmodulin-dependent protein kinase type II subunit gamma isoform X8 [K04515; EC 2.7.11.17]
camk2d1 (108244269): calcium/calmodulin-dependent protein kinase type II delta 1 chain isoform X1 [K04515; EC 2.7.11.17]
camk2b2 (108245388): calcium/calmodulin-dependent protein kinase type II subunit beta isoform X1 [K04515; EC 2.7.11.17]
camk2d2 (108246882): calcium/calmodulin-dependent protein kinase type II delta 2 chain isoform X1 [K04515; EC 2.7.11.17]
108248045: calcium/calmodulin-dependent protein kinase type II subunit gamma isoform X1 [K04515; EC 2.7.11.17]
108251493: calcium/calmodulin-dependent protein kinase type II subunit alpha [K04515; EC 2.7.11.17]
108238123: ribosomal protein S6 kinase beta-1-like [K04688; EC 2.7.11.1]
rps6kb1a (108246184): ribosomal protein S6 kinase beta-1 isoform X1 [K04688; EC 2.7.11.1]
108247815: ribosomal protein S6 kinase beta-2-like [K04688; EC 2.7.11.1]
108238085: E3 ubiquitin-protein ligase CBL [K04707; EC 2.3.2.27]
cbl (108246038): E3 ubiquitin-protein ligase CBL isoform X1 [K04707; EC 2.3.2.27]
erbb2 (108248942): receptor tyrosine-protein kinase erbB-2 [K05083; EC 2.7.10.1]
erbb3b (108235300): receptor tyrosine-protein kinase erbB-3b isoform X1 [K05084; EC 2.7.10.1]
erbb3a (108235724): receptor tyrosine-protein kinase erbB-3a isoform X1 [K05084; EC 2.7.10.1]
108240414: receptor tyrosine-protein kinase erbB-4 [K05085; EC 2.7.10.1]
108242203: receptor tyrosine-protein kinase erbB-4 isoform X1 [K05085; EC 2.7.10.1]
nrg2a (108236992): neuregulin 2 [K05456]
nrg2b (108238002): neuregulin 2 [K05456]
108245446: neuregulin 3 [K05457]
nrg3b (108247304): neuregulin 3 [K05457]
108229989: neuregulin 4 [K05458]
108231632: proto-oncogene tyrosine-protein kinase Src isoform X1 [K05704; EC 2.7.10.2]
src (108237634): proto-oncogene tyrosine-protein kinase Src isoform X1 [K05704; EC 2.7.10.2]
108232279: focal adhesion kinase 1 isoform X5 [K05725; EC 2.7.10.2]
ptk2aa (108240385): focal adhesion kinase 1 isoform X1 [K05725; EC 2.7.10.2]
108245238: serine/threonine-protein kinase PAK 3 isoform X1 [K05733; EC 2.7.11.1]
pak4 (108228926): serine/threonine-protein kinase PAK 4 [K05734; EC 2.7.11.1]
108237117: serine/threonine-protein kinase PAK 6 [K05735; EC 2.7.11.1]
108251424: serine/threonine-protein kinase PAK 6-like [K05735; EC 2.7.11.1]
pak5 (108231823): serine/threonine-protein kinase PAK 5 isoform X2 [K05736; EC 2.7.11.1]
plcg2 (108237447): 1-phosphatidylinositol 4,5-bisphosphate phosphodiesterase gamma-2 [K05859; EC 3.1.4.11]
shc1 (108241071): SHC-transforming protein 1 [K06279]
abl1 (108230984): tyrosine-protein kinase ABL1 isoform X1 [K06619; EC 2.7.10.2]
108240964: cyclin-dependent kinase inhibitor 1B [K06624]
cdkn1bb (108246606): cyclin-dependent kinase inhibitor 1B [K06624]
cdkn1d (108241005): cyclin-dependent kinase inhibitor 1A [K06625]
cdkn1a (112450491): cyclin-dependent kinase inhibitor 1A [K06625]
mtor (108233102): serine/threonine-protein kinase mTOR [K07203; EC 2.7.11.1]
108232646: eukaryotic translation initiation factor 4E-binding protein 2-like [K07205]
108234456: eukaryotic translation initiation factor 4E-binding protein 1 [K07205]
nck1b (108230442): NCK adaptor protein 1 [K07365]
kras (108239964): GTPase KRas isoform X1 [K07827]
zgc:55558 (108243005): zgc:55558 [K07827]
hbegfa (108242040): heparin-binding EGF-like growth factor a [K08523]
tgfa (108231156): transforming growth factor, alpha [K08774]
araf (108249882): serine/threonine-protein kinase A-Raf [K08845; EC 2.7.11.1]
abl2 (108230803): tyrosine-protein kinase ABL2 isoform X1 [K08887; EC 2.7.10.2]
gab1 (108230340): GRB2-associated-binding protein 1 isoform X1 [K09593]
108250222: GRB2-associated-binding protein 1-like [K09593]
108233667: amphiregulin-like [K09782]
btc (108231089): probetacellulin isoform X2 [K09783]
108233675: epiregulin [K09784]
stat5a (108243804): signal transducer and activator of transcription 5A isoform X1 [K11224]
108245177: signal transducer and activator of transcription 5B-like isoform X1 [K11224]
shc2 (108230757): SHC-transforming protein 2 [K17447]
shc3 (108231103): SHC-transforming protein 3 [K17448]
108230652: protein kinase C beta type isoform X1 [K19662; EC 2.7.11.13]
prkcbb (108236219): protein kinase C beta type isoform X1 [K19662; EC 2.7.11.13]
prkcg (108235495): protein kinase C alpha type [K19663; EC 2.7.11.13]
nck2a (108232338): NCK adaptor protein 2 [K19862]

This pathway is ErbB signaling pathway - Kryptolebias marmoratus (mangrove rivulus).
KEGG pathway kmr04012
Class: Environmental Information Processing > Signal transduction
